Pyridoxine 5'-phosphate biosynthesis in Frateuria terrea

Class: Cofactor biosynthesis. Proteins placed by automatic annotation (unreviewed entries).

Sub-pathway: pyridoxine 5'-phosphate from D-erythrose 4-phosphate
Step 3 of 5: phosphoserine transaminase (EC 2.6.1.52). Genes: serC (SAMN04487997_0337, A0A1H6QGS8)
  O-phospho-L-serine + 2-oxoglutarate = 3-phosphooxypyruvate + L-glutamate [RHEA:14329]
  4-(phosphooxy)-L-threonine + 2-oxoglutarate = (R)-3-hydroxy-2-oxo-4-phosphooxybutanoate + L-glutamate [RHEA:16573]
Step 4 of 5: 4-hydroxythreonine-4-phosphate dehydrogenase (EC 1.1.1.262). Genes: pdxA (SAMN04487997_3393, A0A1H6Z054)
  4-(phosphooxy)-L-threonine + NAD(+) = 3-amino-2-oxopropyl phosphate + CO2 + NADH [RHEA:32275]
Step 5 of 5: pyridoxine 5'-phosphate synthase (EC 2.6.99.2). Genes: pdxJ (SAMN04487997_1565, A0A1H6T0M0)
  3-amino-2-oxopropyl phosphate + 1-deoxy-D-xylulose 5-phosphate = pyridoxine 5'-phosphate + phosphate + 2 H2O + H(+) [RHEA:15265]
